Organism: Allobosea caraganae. Proteins placed by automatic annotation (unreviewed entries).

Member: ethanolamine ammonia-lyase (EC 4.3.1.7). Genes: eutC (DWE98_20550, A0A370L1I5), eutB (DWE98_20545, A0A370L2N5)
  ethanolamine = acetaldehyde + NH4(+) [RHEA:15313]

Pathway: ethanolamine degradation (amine and polyamine degradation) in Allobosea caraganae.
